Glyoxylate and dicarboxylate metabolism - Alpha proteobacterium HIMB5
KEGG pathway apm00630
Organism: Alpha proteobacterium HIMB5 (Prokaryotes > Bacteria > Alphaproteobacteria > unclassified Pelagibacteraceae)
Genes are placed on KEGG's reference pathway by orthology. The organism may not use every step.
Class: Metabolism > Carbohydrate metabolism

## Glyoxylate cycle (module M00012, complete in this genome)
(1) Acetyl-CoA + Oxaloacetate <=> Citrate. Citrate + CoA <=> Acetyl-CoA + H2O + Oxaloacetate (R00351, EC 2.3.3.5). Catalysed by 2-methylcitrate synthase: HIMB5_00008140.
(2) Citrate <=> cis-Aconitate. Citrate <=> cis-Aconitate + H2O (R01325, EC 4.2.1.3). Catalysed by aconitate hydratase A / 2-methylisocitrate dehydratase: HIMB5_00009640.
(3) cis-Aconitate <=> Isocitrate. Isocitrate <=> cis-Aconitate + H2O (R01900, EC 4.2.1.3). Catalysed by aconitate hydratase A / 2-methylisocitrate dehydratase: HIMB5_00009640.
(4) Isocitrate => Glyoxylate. Isocitrate <=> Succinate + Glyoxylate (R00479, EC 4.1.3.1). Catalysed by isocitrate/methylisocitrate lyase: HIMB5_00004390.
(5) Acetyl-CoA + Glyoxylate <=> (S)-Malate. (S)-Malate + CoA <=> Acetyl-CoA + H2O + Glyoxylate (R00472, EC 2.3.3.9). Catalysed by malate synthase: HIMB5_00011510.
(6) (S)-Malate <=> Oxaloacetate. (S)-Malate + NAD+ <=> Oxaloacetate + NADH + H+ (R00342, EC 1.1.1.37). Catalysed by malate dehydrogenase: HIMB5_00000160.

## Further reactions
  Acetyl-CoA => Acetoacetyl-CoA. 2 Acetyl-CoA <=> CoA + Acetoacetyl-CoA (R00238, EC 2.3.1.9). Catalysed by acetyl-CoA C-acetyltransferase: HIMB5_00012860.
  2-Phosphoglycolate => Glycolate. 2-Phosphoglycolate + H2O <=> Glycolate + Orthophosphate (R01334, EC 3.1.3.18). Catalysed by phosphoglycolate phosphatase: HIMB5_00008110.
  Glycolate + Oxygen <=> Glyoxylate + Hydrogen peroxide (R00475, EC 1.1.3.15). Catalysed by glycolate dehydrogenase FAD-linked subunit: HIMB5_00014440; glycolate dehydrogenase FAD-binding subunit: HIMB5_00014450; glycolate dehydrogenase iron-sulfur subunit: HIMB5_00014460.
  Glycine => L-Serine. 5,10-Methylenetetrahydrofolate + Glycine + H2O <=> Tetrahydrofolate + L-Serine (R00945, EC 2.1.2.1). Catalysed by glycine hydroxymethyltransferase: HIMB5_00007060.
  D-Glycerate => 3-Phospho-D-glycerate. ATP + D-Glycerate <=> ADP + 3-Phospho-D-glycerate (R01514, EC 2.7.1.31). Catalysed by D-glycerate 3-kinase: HIMB5_00002310.
  Glycine => Ammonia. Glycine + Tetrahydrofolate + NAD+ <=> 5,10-Methylenetetrahydrofolate + Ammonia + CO2 + NADH + H+ (R01221, EC 1.4.1.27). Catalysed by glycine cleavage system P protein (glycine dehydrogenase): HIMB5_00002540; dihydrolipoyl dehydrogenase: HIMB5_00000210; glycine cleavage system T protein (aminomethyltransferase): HIMB5_00002520, HIMB5_00009420; glycine cleavage system H protein: HIMB5_00002530.
  Formate <=> CO2. Formate + NAD+ <=> H+ + CO2 + NADH (R00519, EC 1.17.1.9). Catalysed by formate dehydrogenase major subunit: HIMB5_00002630.
  Glycolate => Glyoxylate. Glycolate + Acceptor <=> Glyoxylate + Reduced acceptor (R00476, EC 1.1.99.14). Catalysed by glycolate dehydrogenase FAD-linked subunit: HIMB5_00014440; glycolate dehydrogenase FAD-binding subunit: HIMB5_00014450; glycolate dehydrogenase iron-sulfur subunit: HIMB5_00014460.
  L-Glutamate => L-Glutamine. ATP + L-Glutamate + Ammonia <=> ADP + Orthophosphate + L-Glutamine (R00253, EC 6.3.1.2). Catalysed by glutamine synthetase: HIMB5_00003300, HIMB5_00009450, HIMB5_00009560.
  Acetate => Acetyl-CoA. ATP + Acetate + CoA <=> AMP + Diphosphate + Acetyl-CoA (R00235, EC 6.2.1.1). Catalysed by acetyl-CoA synthetase: HIMB5_00014040.
  meso-Tartaric acid <=> 2-Hydroxy-3-oxosuccinate. meso-Tartaric acid + NAD+ <=> 2-Hydroxy-3-oxosuccinate + NADH + H+ (R02545, EC 1.1.1.93). Catalysed by tartrate dehydrogenase/decarboxylase / D-malate dehydrogenase: HIMB5_00008630.
  (R,R)-Tartaric acid <=> 2-Hydroxy-3-oxosuccinate. (R,R)-Tartaric acid + NAD+ <=> 2-Hydroxy-3-oxosuccinate + NADH + H+ (R06180, EC 1.1.1.93). Catalysed by tartrate dehydrogenase/decarboxylase / D-malate dehydrogenase: HIMB5_00008630.

## Compounds on the reference map, across all species
Oxygen; CO2; Ammonia; Pyruvate; Acetyl-CoA; L-Glutamate; 2-Oxoglutarate; Hydrogen peroxide; Acetate; Oxaloacetate; Glycine; Succinate; Glyoxylate; L-Aspartate; Formate; L-Glutamine; L-Serine; Succinyl-CoA; Propanoyl-CoA; Glycerone phosphate; Butanoyl-CoA; (S)-Malate; Citrate; Glycolate; Hydroxypyruvate; 3-Phospho-D-glycerate; Oxalate; D-Glycerate; Glycolaldehyde; Isocitrate; Oxalyl-CoA; Acetoacetyl-CoA; cis-Aconitate; meso-Tartaric acid; 2-Phospho-D-glycerate; (S)-Methylmalonyl-CoA; Formyl-CoA; Crotonoyl-CoA; Pentanoyl-CoA; (R,R)-Tartaric acid; Dihydroxyfumarate; 2-Phosphoglycolate; 4-Hydroxy-2-oxoglutarate; 2-Hydroxy-3-oxopropanoate; D-Ribulose 1,5-bisphosphate; (R)-Methylmalonyl-CoA; Ethylene glycol; Mesaconate; 3-Ethylmalate; 3-Oxalomalate; 3-Propylmalate; Formyl phosphate; 2-Hydroxy-3-oxoadipate; 2-Hydroxy-3-oxosuccinate; trans-2,3-Epoxysuccinate; (R)-3-Hydroxybutanoyl-CoA; L-threo-3-Methylaspartate; L-Malyl-CoA; Iminoaspartate; L-erythro-3-Methylmalyl-CoA; 2-Methylfumaryl-CoA; N-Formylderivatives; (2S)-Ethylmalonyl-CoA; (2S)-Methylsuccinyl-CoA; D-erythro-3-Hydroxyaspartate; (2R)-Ethylmalonyl-CoA; D-Ribulose 1-phosphate

## Modules complete in this genome
  Glyoxylate cycle (M00012)
  Glycine cleavage system (M00621)

## Related pathways
  Glycolysis / Gluconeogenesis; Citrate cycle (TCA cycle); Pentose phosphate pathway; Ascorbate and aldarate metabolism; Fatty acid degradation; Purine metabolism; Alanine, aspartate and glutamate metabolism; Glycine, serine and threonine metabolism; Cysteine and methionine metabolism; Pyruvate metabolism; Carbon fixation by Calvin cycle; Vitamin B6 metabolism; Nitrogen metabolism
